# Ribosome biogenesis in eukaryotes - Rhodococcus ruber
KEGG pathway rrz03008
Organism: Rhodococcus ruber (Prokaryotes > Bacteria > Actinomycetota > Rhodococcus)
Derived from the reference map by orthology, which does not show that the pathway is active here.
Class: Genetic Information Processing > Translation

Genes:
* CS378_01000: ribonuclease III [K03685; EC 3.1.26.3]
* CS378_00250: oligoribonuclease [K13288; EC 3.1.-.-]
